# Carbon fixation in photosynthetic organisms - Dyella terrae
KEGG pathway dta00710
Organism: Dyella terrae (Prokaryotes > Bacteria > other Gammaproteobacteria > Dyella)
Projected from a reference pathway through KEGG orthologs, so not all of it need apply to this organism.
Class: Metabolism > Energy metabolism

CAM (Crassulacean acid metabolism), dark (module M00168, complete in this genome)
(1) Phosphoenolpyruvate + CO2 => Oxaloacetate. Orthophosphate + Oxaloacetate <=> H2O + Phosphoenolpyruvate + CO2 (R00345, EC 4.1.1.31). Catalysed by phosphoenolpyruvate carboxylase: DYST_03844.
(2) Oxaloacetate => (S)-Malate. (S)-Malate + NAD+ <=> Oxaloacetate + NADH + H+ (R00342, EC 1.1.1.37). Catalysed by malate dehydrogenase: DYST_01340.

Reductive pentose phosphate cycle (Calvin cycle) (module M00165, partly present)
(1) CO2 + D-Ribulose 1,5-bisphosphate => 3-Phospho-D-glycerate. Reaction R00024. No gene is listed for this step.
(2) 3-Phospho-D-glycerate => 3-Phospho-D-glyceroyl phosphate. ATP + 3-Phospho-D-glycerate <=> ADP + 3-Phospho-D-glyceroyl phosphate (R01512, EC 2.7.2.3). Catalysed by phosphoglycerate kinase: DYST_02151.
(3) 3-Phospho-D-glyceroyl phosphate => D-Glyceraldehyde 3-phosphate. D-Glyceraldehyde 3-phosphate + Orthophosphate + NAD+ <=> 3-Phospho-D-glyceroyl phosphate + NADH + H+ (R01061, EC 1.2.1.12). Catalysed by glyceraldehyde 3-phosphate dehydrogenase (phosphorylating): DYST_02161.
(4) D-Glyceraldehyde 3-phosphate <=> Glycerone phosphate (R01015, EC 5.3.1.1). Catalysed by triosephosphate isomerase (TIM): DYST_00274.
(5) D-Glyceraldehyde 3-phosphate + Glycerone phosphate => D-Fructose 1,6-bisphosphate. D-Fructose 1,6-bisphosphate <=> Glycerone phosphate + D-Glyceraldehyde 3-phosphate (R01068, EC 4.1.2.13). Catalysed by fructose-bisphosphate aldolase, class I: DYST_02156; fructose-bisphosphate aldolase, class I: DYST_01629.
(6) D-Fructose 1,6-bisphosphate => D-Fructose 6-phosphate. D-Fructose 1,6-bisphosphate + H2O <=> D-Fructose 6-phosphate + Orthophosphate (R00762, EC 3.1.3.11). Catalysed by fructose-1,6-bisphosphatase I: DYST_03067.
(7) D-Fructose 6-phosphate + D-Glyceraldehyde 3-phosphate <=> D-Erythrose 4-phosphate + D-Xylulose 5-phosphate (R01067, EC 2.2.1.1). Catalysed by transketolase: DYST_02154, DYST_02862, DYST_00303.
(8) D-Erythrose 4-phosphate + Glycerone phosphate => Sedoheptulose 1,7-bisphosphate. Sedoheptulose 1,7-bisphosphate <=> Glycerone phosphate + D-Erythrose 4-phosphate (R01829, EC 4.1.2.13). Catalysed by fructose-bisphosphate aldolase, class I: DYST_02156; fructose-bisphosphate aldolase, class I: DYST_01629.
(9) From the product of step 7: D-Erythrose 4-phosphate + D-Fructose 6-phosphate => Sedoheptulose 7-phosphate + D-Glyceraldehyde 3-phosphate. Sedoheptulose 7-phosphate + D-Glyceraldehyde 3-phosphate <=> D-Erythrose 4-phosphate + D-Fructose 6-phosphate (R08575, EC 2.2.1.2). Catalysed by transaldolase: DYST_02296, DYST_00300.
(10) From the product of step 8: Sedoheptulose 1,7-bisphosphate => Sedoheptulose 7-phosphate. Reaction R01845. No gene is listed for this step.
(11) Sedoheptulose 7-phosphate + D-Glyceraldehyde 3-phosphate <=> D-Ribose 5-phosphate + D-Xylulose 5-phosphate (R01641, EC 2.2.1.1). Catalysed by transketolase: DYST_02154, DYST_02862, DYST_00303.
(12) D-Ribose 5-phosphate <=> D-Ribulose 5-phosphate (R01056, EC 5.3.1.6). Catalysed by ribose 5-phosphate isomerase A: DYST_03691.
(13) From the product of step 11: D-Xylulose 5-phosphate => D-Ribulose 5-phosphate. D-Ribulose 5-phosphate <=> D-Xylulose 5-phosphate (R01529, EC 5.1.3.1). Catalysed by ribulose-phosphate 3-epimerase: DYST_03652.
(14) D-Ribulose 5-phosphate => D-Ribulose 1,5-bisphosphate. Reaction R01523. No gene is listed for this step.

Further reactions
- (S)-Malate <=> Pyruvate + CO2. (S)-Malate + NADP+ <=> Pyruvate + CO2 + NADPH + H+ (R00216, EC 1.1.1.40). Catalysed by malate dehydrogenase (oxaloacetate-decarboxylating)(NADP+): DYST_03586.

Modules complete in this genome
- CAM (Crassulacean acid metabolism), dark (M00168)
